Quorum sensing - Mycoplasmopsis arginini
KEGG pathway marg02024
Organism: Mycoplasmopsis arginini (Prokaryotes > Bacteria > Mycoplasmatota > Mycoplasmopsis)
Projected from a reference pathway through KEGG orthologs, so not all of it need apply to this organism.
Class: Cellular Processes > Cellular community - prokaryotes

Genes:
  dppB (MARG145_0018): oligopeptide transport system permease protein [K15581]
  oppB (MARG145_0154): oligopeptide ABC transporter permease protein [K15581]
  dppC (MARG145_0017): oligopeptide ABC transporter permease protein [K15582]
  oppC (MARG145_0151): oligopeptide ABC transporter permease protein [K15582]
  oppD (MARG145_0150): oligopeptide transport ATP-binding protein [K15583]
  appF (MARG145_0148): oligopeptide transport ATP-binding protein [K10823]
  yidC (MARG145_0590): hypothetical protein [K03217]
  secDF (MARG145_0056): protein-export membrane protein [K12257]
  secE (MARG145_0288): hypothetical protein [K03073]
  secY (MARG145_0178): preprotein translocase secY subunit [K03076]
  secA (MARG145_0690): preprotein translocase SecA subunit [K03070; EC 7.4.2.8]
  ftsY (MARG145_0461): cell division protein FtsY-like protein [K03110]
  ffh (MARG145_0113): signal recognition particle protein [K03106; EC 3.6.5.4]
